A KEGG organism pathway
Organism: Sneathiella marina (Prokaryotes > Bacteria > Alphaproteobacteria > Sneathiella)
The steps and any description are KEGG's general ones. This genome's genes are matched to them by orthology.

## Reaction sequence 1
1. L-Aspartate => 4-Phospho-L-aspartate. ATP + L-Aspartate <=> ADP + 4-Phospho-L-aspartate (R00480, EC 2.7.2.4). Catalysed by aspartate kinase: NBZ79_16190.
2. 4-Phospho-L-aspartate => L-Aspartate 4-semialdehyde. L-Aspartate 4-semialdehyde + Orthophosphate + NADP+ <=> 4-Phospho-L-aspartate + NADPH + H+ (R02291, EC 1.2.1.11). Catalysed by aspartate-semialdehyde dehydrogenase: NBZ79_01550.
3. L-Aspartate 4-semialdehyde => (2S,4S)-4-Hydroxy-2,3,4,5-tetrahydrodipicolinate. L-Aspartate 4-semialdehyde + Pyruvate <=> (2S,4S)-4-Hydroxy-2,3,4,5-tetrahydrodipicolinate + H2O (R10147, EC 4.3.3.7). Catalysed by 4-hydroxy-tetrahydrodipicolinate synthase: NBZ79_03380, dapA (NBZ79_11600), NBZ79_17320.
4. (2S,4S)-4-Hydroxy-2,3,4,5-tetrahydrodipicolinate => 2,3,4,5-Tetrahydrodipicolinate. 2,3,4,5-Tetrahydrodipicolinate + NAD+ + H2O <=> (2S,4S)-4-Hydroxy-2,3,4,5-tetrahydrodipicolinate + NADH + H+ (R04198, EC 1.17.1.8). Catalysed by 4-hydroxy-tetrahydrodipicolinate reductase: dapB (NBZ79_18485). Alternatively: 2,3,4,5-Tetrahydrodipicolinate + NADP+ + H2O <=> (2S,4S)-4-Hydroxy-2,3,4,5-tetrahydrodipicolinate + NADPH + H+ (R04199, EC 1.17.1.8). Catalysed by 4-hydroxy-tetrahydrodipicolinate reductase: dapB.
5. 2,3,4,5-Tetrahydrodipicolinate => N-Succinyl-2-L-amino-6-oxoheptanedioate. Succinyl-CoA + 2,3,4,5-Tetrahydrodipicolinate + H2O <=> CoA + N-Succinyl-2-L-amino-6-oxoheptanedioate (R04365, EC 2.3.1.117). Catalysed by 2,3,4,5-tetrahydropyridine-2,6-dicarboxylate N-succinyltransferase: dapD (NBZ79_02045).
6. N-Succinyl-2-L-amino-6-oxoheptanedioate <=> N-Succinyl-LL-2,6-diaminoheptanedioate. N-Succinyl-LL-2,6-diaminoheptanedioate + 2-Oxoglutarate <=> N-Succinyl-2-L-amino-6-oxoheptanedioate + L-Glutamate (R04475, EC 2.6.1.17). Catalysed by acetylornithine/N-succinyldiaminopimelate aminotransferase: NBZ79_17830; N-succinyldiaminopimelate aminotransferase: NBZ79_10710.
7. N-Succinyl-LL-2,6-diaminoheptanedioate => LL-2,6-Diaminoheptanedioate. N-Succinyl-LL-2,6-diaminoheptanedioate + H2O <=> Succinate + LL-2,6-Diaminoheptanedioate (R02734, EC 3.5.1.18). Catalysed by succinyl-diaminopimelate desuccinylase: dapE (NBZ79_02035).
8. LL-2,6-Diaminoheptanedioate <=> meso-2,6-Diaminoheptanedioate (R02735, EC 5.1.1.7). Catalysed by diaminopimelate epimerase: dapF (NBZ79_01505).
9. meso-2,6-Diaminoheptanedioate => L-Lysine. meso-2,6-Diaminoheptanedioate <=> L-Lysine + CO2 (R00451, EC 4.1.1.20). Catalysed by diaminopimelate decarboxylase: lysA (NBZ79_18370).

## Further reactions
  meso-2,6-Diaminoheptanedioate => UDP-N-acetylmuramoyl-L-alanyl-gamma-D-glutamyl-meso-2,6-diaminopimelate. ATP + UDP-N-acetylmuramoyl-L-alanyl-D-glutamate + meso-2,6-Diaminoheptanedioate <=> ADP + Orthophosphate + UDP-N-acetylmuramoyl-L-alanyl-gamma-D-glutamyl-meso-2,6-diaminopimelate (R02788, EC 6.3.2.13). Catalysed by UDP-N-acetylmuramoyl-L-alanyl-D-glutamate--2,6-diaminopimelate ligase: NBZ79_14640.
  UDP-N-acetylmuramoyl-L-alanyl-gamma-D-glutamyl-meso-2,6-diaminopimelate => UDP-N-acetylmuramoyl-L-alanyl-D-glutamyl-6-carboxy-L-lysyl-D-alanyl-D-alanine. ATP + UDP-N-acetylmuramoyl-L-alanyl-gamma-D-glutamyl-meso-2,6-diaminopimelate + D-Alanyl-D-alanine <=> ADP + Orthophosphate + UDP-N-acetylmuramoyl-L-alanyl-D-glutamyl-6-carboxy-L-lysyl-D-alanyl-D-alanine (R04617, EC 6.3.2.10). Catalysed by UDP-N-acetylmuramoyl-tripeptide--D-alanyl-D-alanine ligase: NBZ79_14635.
  L-Homoserine <=> L-Aspartate 4-semialdehyde. L-Homoserine + NAD+ <=> L-Aspartate 4-semialdehyde + NADH + H+ (R01773, EC 1.1.1.3). Catalysed by homoserine dehydrogenase: NBZ79_12685.
  L-Homoserine <=> L-Aspartate 4-semialdehyde. L-Homoserine + NADP+ <=> L-Aspartate 4-semialdehyde + NADPH + H+ (R01775, EC 1.1.1.3). Catalysed by homoserine dehydrogenase: NBZ79_12685.

Name of this pathway: Lysine biosynthesis - Sneathiella marina
KEGG pathway snea00300
Class: Metabolism > Amino acid metabolism

## Modules complete in this genome
  Lysine biosynthesis, succinyl-DAP pathway, aspartate => lysine (M00016)
